Organism: Ananas comosus
Source: PlantRegMap
Method: promoter scan with the factor's binding motif, no further support

Genes with the motif in their promoter (221):
Aco002782, Aco000918, Aco003843, Aco000773, Aco015170, Aco007840, Aco000322, Aco021703, Aco013343, Aco019820, Aco020584, Aco017331, Aco006359, Aco027897, Aco017739, Aco011674, Aco006823, Aco029621, Aco002710, Aco008336, Aco004468, Aco003380, Aco022205, Aco014398, Aco018570,
Aco006754, Aco028616, Aco006092, Aco003067, Aco010340, Aco013342, Aco016847, Aco012067, Aco025114, Aco030382, Aco003066, Aco005164, Aco015480, Aco014633, Aco017445, Aco005100, Aco023115, Aco005198, Aco007653, Aco016957, Aco009566, Aco017294, Aco016057, Aco001825, Aco029669,
Aco010644, Aco011613, Aco015474, Aco002732, Aco008232, Aco003341, Aco004000, Aco005863, Aco001458, Aco020980, Aco024562, Aco003340, Aco000534, Aco015816, Aco018238, Aco031115, Aco010828, Aco011018, Aco022954, Aco008704, Aco019268, Aco026849, Aco011927, Aco001301, Aco012251,
Aco025818, Aco003917, Aco013743, Aco011592, Aco025213, Aco023961, Aco007581, Aco023924, Aco024634, Aco014592, Aco010773, Aco007716, Aco006778, Aco007503, Aco009730, Aco023061, Aco017740, Aco004752, Aco018413, Aco031366, Aco020577, Aco022846, Aco009842, Aco002781, Aco006330,
Aco010440, Aco003640, Aco022647, Aco000471, Aco013179, Aco011874, Aco006351, Aco009053, Aco013202, Aco016921, Aco026564, Aco026472, Aco005636, Aco029256, Aco014342, Aco022008, Aco020582, Aco022811, Aco017459, Aco002374, Aco001760, Aco029704, Aco014727, Aco000025, Aco000697,
Aco016200, Aco012718, Aco003858, Aco011231, Aco003117, Aco026531, Aco019655, Aco019129, Aco028816, Aco017038, Aco018526, Aco016384, Aco012980, Aco007331, Aco000780, Aco000468, Aco018300, Aco027543, Aco010530, Aco009528, Aco000393, Aco016403, Aco021705, Aco000587, Aco024354,
Aco004254, Aco021269, Aco008712, Aco001429, Aco007315, Aco004623, Aco021823, Aco008615, Aco030809, Aco003846, Aco009205, Aco005196, Aco007278, Aco020779, Aco009296, Aco016657, Aco010269, Aco014242, Aco019036, Aco020189, Aco015203, Aco012963, Aco000489, Aco003845, Aco029381,
Aco008347, Aco000505, Aco006841, Aco024299, Aco009986, Aco013330, Aco009513, Aco021472, Aco030790, Aco023092, Aco005606, Aco016196, Aco002189, Aco023151, Aco007622, Aco014704, Aco024530, Aco014181, Aco008309, Aco008598, Aco011387, Aco003150, Aco010378, Aco015924, Aco000484,
Aco002581, Aco009253, Aco015340, Aco013546, Aco021293, Aco002615, Aco017806, Aco021935, Aco004609, Aco000472, Aco015685, Aco015407, Aco010006, Aco018071, Aco001727, Aco009500, Aco019351, Aco005574, Aco005344, Aco014659, Aco011345

Regulon: Aco015338 targets
